Menaquinone biosynthesis in Chania multitudinisentens RB-25

Genome GCF_000520015.2 (Gammaproteobacteria); 10 of 12 orthologous groups present.

- MenF, Isochorismate synthase (COG1169; EC 5.4.4.2): Z042_RS11630 (WP_024913390.1, 402 aa), Z042_RS12525 (WP_024911392.1, 430 aa)
  chorismate = isochorismate
- MenD, 2-succinyl-5-enolpyruvyl-6-hydroxy-3-cyclohexene-1-carboxylate synthase (COG1165; EC 2.2.1.9): Z042_RS12530 (WP_024911391.1, 557 aa)
  isochorismate + 2-oxoglutarate + H(+) = 5-enolpyruvoyl-6-hydroxy-2-succinyl-cyclohex-3-ene-1-carboxylate + CO2
- MenH, 2-succinyl-6-hydroxy-2,4-cyclohexadiene-1-carboxylate synthase (COG0596; EC 4.2.99.20): Z042_RS00755 (WP_024912485.1, 298 aa), Z042_RS02070 (WP_024914144.1, 244 aa), Z042_RS05615 (WP_024914390.1, 256 aa), Z042_RS08930 (WP_024909971.1, 272 aa), Z042_RS09805 (WP_024910139.1, 428 aa), Z042_RS12535 (WP_037406121.1, 262 aa), Z042_RS13715 (WP_024914062.1, 278 aa), Z042_RS14335 (WP_024910997.1, 251 aa), Z042_RS17925 (WP_037405519.1, 318 aa), Z042_RS20905 (WP_024911519.1, 253 aa), Z042_RS21220 (WP_037406142.1, 274 aa)
  5-enolpyruvoyl-6-hydroxy-2-succinyl-cyclohex-3-ene-1-carboxylate = (1R,6R)-6-hydroxy-2-succinyl-cyclohexa-2,4-diene-1-carboxylate + pyruvate
- MenC, O-succinylbenzoate synthase (COG1441; EC 4.2.1.113): Z042_RS12545 (WP_024911388.1, 327 aa)
  (1R,6R)-6-hydroxy-2-succinyl-cyclohexa-2,4-diene-1-carboxylate = 2-succinylbenzoate + H2O
- MenE/FadK, O-succinylbenzoic acid-CoA ligase (COG0318; EC 6.2.1.26): Z042_RS09625 (WP_024910106.1, 717 aa), Z042_RS12550 (WP_037406105.1, 457 aa), Z042_RS15025 (WP_024910866.1, 562 aa)
  2-succinylbenzoate + ATP + CoA = 2-succinylbenzoyl-CoA + AMP + diphosphate
- MenB, 1,4-dihydroxy-2-naphthoyl-CoA synthase (COG0447; EC 4.1.3.36): Z042_RS12540 (WP_024911389.1, 285 aa)
  2-succinylbenzoyl-CoA + H(+) = 1,4-dihydroxy-2-naphthoyl-CoA + H2O
- FadM, 1,4-dihydroxy-2-naphthoyl-CoA hydrolase (COG0824; EC 3.1.2.28): Z042_RS20710 (WP_024911557.1, 134 aa), Z042_RS21715 (WP_024913887.1, 136 aa)
  1,4-dihydroxy-2-naphthoyl-CoA + H2O = 1,4-dihydroxy-2-naphthoate + CoA + H(+)
- MenA, 1,4-dihydroxy-2-naphthoate polyprenyltransferase (COG1575; EC 2.5.1.74): Z042_RS04740 (WP_024913981.1, 305 aa)
  an all-trans-polyprenyl diphosphate + 1,4-dihydroxy-2-naphthoate + H(+) = a 2-demethylmenaquinol + CO2 + diphosphate
- Add, 6-amino-6-deoxyfutalosine deaminase (COG1816; EC 3.5.4.40): Z042_RS15635 (WP_024910749.1, 552 aa), Z042_RS16305 (WP_024913107.1, 332 aa)
  6-amino-6-deoxyfutalosine + H2O + H(+) = futalosine + NH4(+)
- MtnN, Futalosine hydrolase (COG0775; EC 3.2.2.26): Z042_RS13385 (WP_024913581.1, 485 aa), Z042_RS22920 (WP_024910392.1, 233 aa)
  futalosine + H2O = dehypoxanthine futalosine + hypoxanthine
Not found in this genome: MqnA (COG1427), MqnD (COG2107)
